S-adenosylmethioninamine biosynthesis in Halovulum marinum

Class: Amine and polyamine biosynthesis. Proteins placed by automatic annotation (unreviewed entries).

Sub-pathway: S-adenosylmethioninamine from S-adenosyl-L-methionine
Step 1 of 1: adenosylmethionine decarboxylase (EC 4.1.1.50). Genes: speD (GE300_05520, A0A6L5YXM4)
  S-adenosyl-L-methionine + H(+) = S-adenosyl 3-(methylsulfanyl)propylamine + CO2 [RHEA:15981]
